Organism: Candidatus Criblamydia sequanensis CRIB-18. Proteins placed by automatic annotation (unreviewed entries).

Sub-pathway: FAD from FMN
Step 1 of 1: FAD synthase (EC 2.7.7.2). Genes: ribF (CSEC_1192, A0A090D1R5)
  FMN + ATP + H(+) = FAD + diphosphate [RHEA:17237]

Pathway: FAD biosynthesis (cofactor biosynthesis) in Candidatus Criblamydia sequanensis CRIB-18.
